Myo-inositol biosynthesis in Eudyptes chrysocome

Class: Polyol metabolism. Proteins placed by automatic annotation (unreviewed entries).

Sub-pathway: myo-inositol from D-glucose 6-phosphate
Step 1 of 2: inositol-3-phosphate synthase (EC 5.5.1.4). Genes: isyna1-a (FQV12_0002291, A0A8J4KF07)
  D-glucose 6-phosphate = 1D-myo-inositol 3-phosphate [RHEA:10716]
Step 2 of 2: inositol-phosphate phosphatase (EC 3.1.3.25). Genes: IMPA2 (FQV12_0011630, A0A8J4NY80)
  a myo-inositol phosphate + H2O = myo-inositol + phosphate [RHEA:24056]

Not placed at a step:
Other members. Genes: IMPA1_1 (FQV12_0007855, A0A8J4NWS9)
